GDP-alpha-D-mannose biosynthesis in Vibrio agarilyticus

Class: Nucleotide-sugar biosynthesis. Proteins placed by automatic annotation (unreviewed entries).

Sub-pathway: GDP-alpha-D-mannose from alpha-D-mannose 1-phosphate (GTP route)
Step 1 of 1: mannose-1-phosphate guanylyltransferase (EC 2.7.7.13). Genes: HGP28_06145 (A0A7X8TPQ1), HGP28_11545 (A0A7X8YHF2)
  alpha-D-mannose 1-phosphate + GTP + H(+) = GDP-alpha-D-mannose + diphosphate [RHEA:15229]
